Reactions with no subsystem in Acetitomaculum ruminis DSM 5522
Subsystem of EMBL GEMs Acetitomaculum ruminis DSM 5522, a genome-scale metabolic model of Acetitomaculum ruminis DSM 5522. It holds 10 reactions and 7 genes.

1. Alcohol dehydrogenase (propanol), EC 1.1.1.202
   NAD+ + 1-Propanol <=> H+ + NADH + Propanal  (cytosol)
   Genes: WP_092870385.1

2. Glutathione peroxidase
   Oxidized glutathione + 2 H2O <=> 2 Reduced glutathione + Hydrogen peroxide  (extracellular space)
   Genes: WP_092873208.1

3. IMP cyclohydrolase, EC 3.5.4.10
   5-Formamido-1-(5-phospho-D-ribosyl)imidazole-4-carboxamide => H2O + IMP  (cytosol)
   Genes: WP_092871715.1

4. Acetohydroxy acid isomeroreductase, EC 1.1.1.86
   (S)-2-Acetolactate + H+ + NADPH => (R)-2,3-Dihydroxy-3-methylbutanoate + NADP+  (cytosol)
   Genes: WP_092869849.1

5. Phosphoglycerate mutase, EC 5.4.2.12
   3-Phospho-D-glycerate <=> D-Glycerate 2-phosphate  (cytosol)
   Genes: WP_092869749.1

6. Pyruvate synthase
   CoA + Pyruvate + Ferredoxin (oxidized form 4:2) <=> Acetyl-CoA + CO2 + H+ + Ferredoxin (reduced form 4:2)  (cytosol)
   Genes: WP_092869835.1

7. SCYSSL
   2 Reduced glutathione + S-Sulfo-L-cysteine <=> L-Cysteine + Oxidized glutathione + H+ + Sulfite  (cytosol)

8. Biomass reaction
   0.000215957 10-Formyltetrahydrofolate + 0.497466 L-Alanine + 0.000215957 S-Adenosyl-L-methionine + 0.286451 L-Arginine + 0.233442 L-Asparagine + 0.233442 L-Aspartate + 52.4155 ATP + 0.00504062 Calcium + 0.00504062 Chloride + 0.000557809 CoA + 9.68419e-05 Co2+ + 0.129292 CTP + 0.000686609 Cu2+ + 0.0886878 L-Cysteine + 0.0253397 DATP + 0.0261638 DCTP + 0.0261638 DGTP + 0.0253397 DTTP + 0.000215957 FAD + 0.00650293 Fe2+ + 0.00756142 Fe3+ + 0.254849 L-Glutamine + 0.254849 L-Glutamate + 0.59329 Glycine + 0.208303 GTP + 47.0666 H2O + 0.0917461 L-Histidine + 0.281354 L-Isoleucine + 0.189029 Potassium + 0.436303 L-Leucine + 0.332324 L-Lysine + 0.148832 L-Methionine + 0.00840103 Magnesium + 0.000215957 5,10-Methylenetetrahydrofolate + 0.000669178 Mn2+ + 9.68419e-05 Menaquinol 8 + 0.00177318 NAD+ + 0.000432883 NADP+ + 0.179414 L-Phenylalanine + 0.214074 L-Proline + 0.000215957 Pyridoxal 5'-phosphate + 0.000215957 Riboflavin + 0.208977 L-Serine + 0.004201 Sulfate + 0.000215957 5,6,7,8-Tetrahydrofolate + 0.000215957 Thiamine diphosphate + 0.245675 L-Threonine + 0.0550478 L-Tryptophan + 0.133541 L-Tyrosine + 0.0968419 Undecaprenyl-diphospho-N-acetylmuramoyl-(N-acetylglucosamine)-L-ala-D-glu-meso-2,6-diaminopimeloyl-D-ala-D-ala + 0.139553 UTP + 0.409798 L-Valine + 0.000330231 Zinc => 52.2462 ADP + 52.2462 H+ + 52.242 Phosphate + 0.749462 Diphosphate  (cytosol)

9. LL-diaminopimelate aminotransferase, EC 2.6.1.83
   LL-2,6-Diaminoheptanedioate + 2-Oxoglutarate => L-Glutamate + H+ + H2O + 2,3,4,5-Tetrahydrodipicolinate  (cytosol)
   Genes: WP_092874531.1

10. Succinyldiaminopimelate transaminase, EC 2.6.1.17
   L-Glutamate + N-Succinyl-2-L-amino-6-oxoheptanedioate => 2-Oxoglutarate + N-Succinyl-LL-2,6-diaminoheptanedioate  (cytosol)

Genes: WP_092870385.1, WP_092874531.1, WP_092873208.1, WP_092871715.1, WP_092869849.1, WP_092869749.1, WP_092869835.1